EMBL GEMs Pelagibacterium luteolum CGMCC 1 10267: genome-scale metabolic model of Pelagibacterium luteolum CGMCC 1 10267
Built automatically with CarveMe from the RefSeq genome (Machado et al. 2018, PMID 30192979).

The model has 1611 reactions, 1154 metabolites and 814 genes. Metabolites by compartment: cytosol 803, periplasm 191, extracellular space 160.
The model file names no subsystems; reactions are grouped by the subsystem or pathway that their identifiers have in BiGG, VMH, KEGG or MetaCyc, so a group may be only a fragment of its pathway.

Subsystems (reactions, genes):
- Exchange and demand reactions: 161, 0
- Transport, Inner Membrane: 135, 105
- Cofactor and Prosthetic Group Biosynthesis: 130, 99
- Cell Envelope Biosynthesis: 112, 41
- Glycerophospholipid metabolism: 107, 12
- Nucleotide Salvage Pathway: 103, 53
- Alternate Carbon Metabolism: 94, 79
- Transport, Outer Membrane Porin: 74, 3
- Transport: 73, 80
- Membrane Lipid Metabolism: 56, 24
- Inorganic Ion Transport and Metabolism: 35, 24
- Arginine and proline metabolism: 25, 26
- Purine and Pyrimidine Biosynthesis: 23, 27
- Transport, Outer Membrane: 21, 5
- Transport, extracellular: 20, 16
- Glycolysis / Gluconeogenesis: 19, 24
- Tyrosine, Tryptophan, and Phenylalanine Metabolism: 19, 23
- Oxidative Phosphorylation: 19, 24
- Valine, leucine, and isoleucine metabolism: 18, 17
- Lysine metabolism: 16, 9
- Reactions with no subsystem: 16, 10
- Murein Recycling: 15, 19
- Methionine Metabolism: 14, 12
- Pentose phosphate pathway: 14, 11
- Cysteine Metabolism: 12, 19
- Histidine metabolism: 12, 14
- Threonine and Lysine Metabolism: 12, 18
- Folate Metabolism: 12, 10
- Citric Acid Cycle: 11, 11
- Amino acids and related molecules: 11, 8
- Glycine and Serine Metabolism: 11, 11
- Aromatic Compounds Degradation, B Ketoadipate pathway: 9, 8
- Vitamins and Cofactor Biosynthesis: 7, 5
- Pyruvate metabolism: 7, 8
- Carbohydrates and related molecules: 7, 5
- Nucleotides and nucleic acids: 6, 5
- Anaplerotic Reactions: 6, 7
- Murein Biosynthesis: 6, 5
- 4 hydroxyphenylacetate catabolism: 5, 3
- Amino Acid Metabolism: 5, 5
- Nitrogen metabolism: 5, 6
- Methylglyoxal Metabolism: 5, 7
- Aromatic Compound degradation: 5, 2
- NAD Metabolism: 5, 6
- Tyrosine metabolism: 4, 2
- Lipids: 4, 2
- Alanine and Aspartate Metabolism: 4, 6
- Xylan Metabolism: 4, 1
- Glutamate metabolism: 4, 5
- Glycine, serine, alanine, and threonine metabolism: 4, 4
- Glycolysis: 3, 4
- Fatty Acid Degradation: 3, 3
- Propanoate metabolism: 3, 3
- TCA cycle: 3, 4
- Glycerolipid metabolism: 3, 7
- Sulfur metabolism: 3, 2
- Folate biosynthesis: 3, 3
- Polyprenyl Metabolism: 3, 2
- Fatty acid activation: 3, 1
- Fatty Acid Metabolism: 3, 0
- Central Metabolism: 3, 4
- Galactose metabolism: 3, 0
- Glyoxylate and dicarboxylate metabolism: 3, 3
- Pyrimidine metabolism: 3, 2
- Mannan Metabolism: 3, 1
- Nucleotide Metabolism: 2, 2
- Nucleotides: 2, 3
- ATP-driven transport: 2, 7
- Glycine, serine and threonine metabolism: 2, 4
- Starch and sucrose metabolism: 2, 2
- Butanoate metabolism: 2, 4
- Riboflavin metabolism: 2, 2
- Energy Metabolism: 2, 1
- Putative Transporters: 2, 0
- Glucan Metabolism: 2, 1
- Glyoxylate Metabolism: 2, 1
- Fructose and mannose metabolism: 2, 3
- Sugar Metabolism: 2, 2
- Biomass and maintenance functions: 2, 3
- Respiration: 2, 2
- Benzoate degradation: 1, 2
- Urea cycle and metabolism of amino groups: 1, 1
- Coenzymes and prosthetic groups: 1, 1
- Purine metabolism (De novo): 1, 2
- 1 2 Propanediol Catabolism: 1, 0
- Redox Metabolism: 1, 1
- Ubiquinone Biosynthesis: 1, 0
- beta-Alanine metabolism: 1, 0
- Alternate Carbon and Nitrogen source, Amines and Polyamines Metabolism: 1, 2
- Cellulose Metabolism: 1, 0
- Other Amino Acid Metabolism: 1, 1
- Valine, leucine and isoleucine degradation: 1, 0
- Methane metabolism: 1, 2
- Calvin cycle/Pentose phosphate pathway: 1, 1
- Purine metabolism: 1, 1
- Citrate cycle (TCA cycle): 1, 1
- Channel-type facilitator: 1, 6
- Laminarine Metabolism: 1, 1
- Inositol phosphate metabolism: 1, 0
- Other: 1, 0
- Nitrite metabolism: 1, 0
- ORN transport: 1, 4
- Vitamin B6 metabolism: 1, 2
- Pyridoxine Metabolism: 1, 1
- Raffinose Metabolism: 1, 1
- Pentose and glucuronate interconversions: 1, 1
- Secondary transporters: 1, 0
- Oxidoreduction of electron transfer metabolites: 1, 1
- SUCC transport: 1, 1
- Cofactor and Prosthetic Group Metabolism: 1, 2
- Thiamine metabolism: 1, 1
- Tryptophan metabolism: 1, 2
- UREA CYCLE: 1, 3
- Transport, ABC system: 1, 5

Biomass reaction Biomass reaction: 0.000215957 10-Formyltetrahydrofolate + 0.497466 L-Alanine + 0.000215957 S-Adenosyl-L-methionine + 0.286451 L-Arginine + 0.233442 L-Asparagine + 0.233442 L-Aspartate + 52.4155 ATP + 0.00504062 Calcium + 0.00504062 Chloride + 0.000557809 Coenzyme A + 9.68419e-05 Co2+ + 0.129292 CTP + 0.000686609 Cu2+ + 0.0886878 L-Cysteine + 0.0253397 DATP + 0.0261638 DCTP + 0.0261638 DGTP + 0.0253397 DTTP + 0.000215957 Flavin adenine dinucleotide oxidized + 0.00650293 Fe2+ + 0.00756142 Fe3+ + 0.254849 L-Glutamine + 0.254849 L-Glutamate + 0.59329 Glycine + 0.208303 GTP + 47.0666 H2O + 0.0917461 L-Histidine + 0.281354 L-Isoleucine + 0.189029 Potassium + 0.436303 L-Leucine + 0.332324 L-Lysine + 0.148832 L-Methionine + 0.00840103 Magnesium + 0.000215957 5,10-Methylenetetrahydrofolate + 0.000669178 Mn2+ + 9.68419e-05 Menaquinol 8 + 0.00177318 Nicotinamide adenine dinucleotide + 0.000432883 Nicotinamide adenine dinucleotide phosphate + 0.179414 L-Phenylalanine + 0.214074 L-Proline + 0.000215957 Pyridoxal 5'-phosphate + 0.000215957 Riboflavin + 0.208977 L-Serine + 0.004201 Sulfate + 0.000215957 5,6,7,8-Tetrahydrofolate + 0.000215957 Thiamine diphosphate + 0.245675 L-Threonine + 0.0550478 L-Tryptophan + 0.133541 L-Tyrosine + 0.0968419 Undecaprenyl-diphospho-N-acetylmuramoyl-(N-acetylglucosamine)-L-ala-D-glu-meso-2,6-diaminopimeloyl-D-ala-D-ala + 0.139553 UTP + 0.409798 L-Valine + 0.000330231 Zinc => 52.2462 ADP + 52.2462 H+ + 52.242 Phosphate + 0.749462 Diphosphate